Phosphatidylethanolamine biosynthesis in Ureibacillus sinduriensis BLB-1 = JCM 15800

Class: Phospholipid metabolism. Proteins placed by automatic annotation (unreviewed entries).

Other members. Genes: CD33_15480 (A0A0A3HPJ9)
